IAA biosynthesis VI (via indole-3-acetamide)

Organism: Arabidopsis halleri
Source: Plant Reactome R-AHA-1119388; GO: obsolete indoleacetic acid biosynthetic process via tryptophan (GO:0009848)

Inferred computationally, by protein orthology, from the curated rice pathway; names of forms and residue numbers follow that pathway's proteins.

Parent pathway: Hormone signaling, transport, and metabolism

Steps:

Reaction 1: indole acetamide hydrolase/amidase
indole-3-acetamide + H2O -> IAA + NH3
Compartment: cytosol
Enzyme or catalyst: g18206, amidase activity (EC 3.5.1.4)
Where:
  IAA = indole-3-acetic acid

Genes (1): g18206